Urate degradation in Geodermatophilus poikilotrophus

Class: Purine metabolism. Proteins placed by automatic annotation (unreviewed entries).

Sub-pathway: (S)-allantoin from urate
Step 1 of 3: factor independent urate hydroxylase (EC 1.7.3.3). Genes: SAMN04488546_3476 (A0A1I0GQU4)
  urate + O2 + H2O = 5-hydroxyisourate + H2O2 [RHEA:21368]
